Cell cycle organisation > DNA replication > elongation > DNA-tracking platform > PCNA sliding clamp loader complex
Panicum hallii, MapMan bin assignment (PLAZA 5.0)

Identifier: 13.2.3.4.2
Parent bin: Cell cycle organisation > DNA replication > elongation > DNA-tracking platform
Child terms with annotated genes: Cell cycle organisation > DNA replication > elongation > DNA-tracking platform > PCNA sliding clamp loader complex > component RFC1 (1); Cell cycle organisation > DNA replication > elongation > DNA-tracking platform > PCNA sliding clamp loader complex > component RFC2 (1); Cell cycle organisation > DNA replication > elongation > DNA-tracking platform > PCNA sliding clamp loader complex > component RFC3 (1); Cell cycle organisation > DNA replication > elongation > DNA-tracking platform > PCNA sliding clamp loader complex > component RFC4 (1); Cell cycle organisation > DNA replication > elongation > DNA-tracking platform > PCNA sliding clamp loader complex > component RFC5 (1)

Cell cycle organisation > DNA replication > elongation > DNA-tracking platform > PCNA sliding clamp loader complex > component RFC1 (1):
Pahal.8G212300

Cell cycle organisation > DNA replication > elongation > DNA-tracking platform > PCNA sliding clamp loader complex > component RFC2 (1):
Pahal.7G257700

Cell cycle organisation > DNA replication > elongation > DNA-tracking platform > PCNA sliding clamp loader complex > component RFC3 (1):
- Pahal.9G057100

Cell cycle organisation > DNA replication > elongation > DNA-tracking platform > PCNA sliding clamp loader complex > component RFC4 (1):
Pahal.3G047100

Cell cycle organisation > DNA replication > elongation > DNA-tracking platform > PCNA sliding clamp loader complex > component RFC5 (1):
Pahal.1G417900
